Propanoate metabolism - Flavobacterium magnum
KEGG pathway fmg00640
Organism: Flavobacterium magnum (Prokaryotes > Bacteria > Bacteroidota > Flavobacterium)
The steps and any description are KEGG's general ones. This genome's genes are matched to them by orthology.
Only part of this genome's gene assignments is listed here.
Class: Metabolism > Carbohydrate metabolism

## Propanoyl-CoA metabolism, propanoyl-CoA => succinyl-CoA (module M00741, partly present)
(1) Propanoyl-CoA => (S)-Methylmalonyl-CoA. Reaction R01859.
(2) (S)-Methylmalonyl-CoA <=> (R)-Methylmalonyl-CoA. (R)-Methylmalonyl-CoA <=> (S)-Methylmalonyl-CoA (R02765, EC 5.1.99.1). Catalysed by methylmalonyl-CoA/ethylmalonyl-CoA epimerase: mce (HYN48_03930).
(3) (R)-Methylmalonyl-CoA <=> Succinyl-CoA (R00833, EC 5.4.99.2). Catalysed by methylmalonyl-CoA mutase: HYN48_07685, HYN48_07695.

## Further reactions
- 3-Oxopropanoate => Acetyl-CoA. 3-Oxopropanoate + CoA + NAD+ <=> Acetyl-CoA + CO2 + NADH + H+ (R00705, EC 1.2.1.18, 1.2.1.27). Catalysed by malonate-semialdehyde dehydrogenase (acetylating) / methylmalonate-semialdehyde dehydrogenase: mmsA (HYN48_04500).
- 3-Oxopropanoate => Acetyl-CoA. 3-Oxopropanoate + CoA + NADP+ <=> Acetyl-CoA + CO2 + NADPH + H+ (R00706, EC 1.2.1.18). Catalysed by malonate-semialdehyde dehydrogenase (acetylating) / methylmalonate-semialdehyde dehydrogenase: mmsA.
- (Z)-But-2-ene-1,2,3-tricarboxylate <=> (2S,3R)-3-Hydroxybutane-1,2,3-tricarboxylate. (2S,3R)-3-Hydroxybutane-1,2,3-tricarboxylate <=> (Z)-But-2-ene-1,2,3-tricarboxylate + H2O (R04425, EC 4.2.1.99). Catalysed by aconitate hydratase A / 2-methylisocitrate dehydratase: HYN48_00090.
- Propanoyl-CoA <=> Propionyladenylate. Propionyladenylate + CoA <=> AMP + Propanoyl-CoA (R00926, EC 6.2.1.1). Catalysed by acetyl-CoA synthetase: acs (HYN48_11295).
- Propionyladenylate <=> Propanoate. ATP + Propanoate <=> Diphosphate + Propionyladenylate (R01354, EC 6.2.1.1). Catalysed by acetyl-CoA synthetase: acs.
- Enzyme N6-(dihydrolipoyl)lysine => Enzyme N6-(lipoyl)lysine. Enzyme N6-(dihydrolipoyl)lysine + NAD+ <=> Enzyme N6-(lipoyl)lysine + NADH + H+ (R07618, EC 1.8.1.4). Catalysed by dihydrolipoyl dehydrogenase: lpdA (HYN48_10395), lpdA (HYN48_10625).
- Acetyl-CoA => Malonyl-CoA. ATP + Acetyl-CoA + HCO3- <=> ADP + Orthophosphate + Malonyl-CoA (R00742, EC 6.4.1.2). Catalysed by acetyl-CoA carboxylase, biotin carboxylase subunit: accC (HYN48_04000); acetyl-CoA carboxylase carboxyl transferase subunit alpha: HYN48_08170; acetyl-CoA carboxylase carboxyl transferase subunit beta: accD (HYN48_05755); acetyl-CoA carboxylase biotin carboxyl carrier protein: HYN48_03995.
- (S)-Methylmalonate semialdehyde => Propanoyl-CoA. (S)-Methylmalonate semialdehyde + CoA + NAD+ <=> Propanoyl-CoA + CO2 + NADH + H+ (R00935, EC 1.2.1.27). Catalysed by malonate-semialdehyde dehydrogenase (acetylating) / methylmalonate-semialdehyde dehydrogenase: mmsA.
- Succinate <=> Succinyl-CoA. ATP + Succinate + CoA <=> ADP + Orthophosphate + Succinyl-CoA (R00405, EC 6.2.1.5). Catalysed by succinyl-CoA synthetase alpha subunit: HYN48_10915; succinyl-CoA synthetase beta subunit: HYN48_09100.
